One subsystem of EMBL GEMs Knoellia aerolata DSM 18566, a genome-scale metabolic model of Knoellia aerolata DSM 18566: 5 reactions and 4 genes.
The model file names no subsystems; reactions are grouped by the subsystem or pathway that their identifiers have in BiGG, VMH, KEGG or MetaCyc, so a group may be only a fragment of its pathway.

reaction | equation | compartment | EC | gene rule | PMID
Acetyl CoA C acyltransferase  decanoyl CoA | Acetyl-CoA + Decanoyl CoA ⇌ 3-Oxododecanoyl-CoA + Coenzyme A | cytosol | 2.3.1.16 | WP_035938992.1 | -
Acetyl CoA C acyltransferase  dodecanoyl CoA | Acetyl-CoA + Dodecanoyl CoA n C120CoA ⇌ 3-Oxotetradecanoyl-CoA + Coenzyme A | cytosol | - | WP_035938992.1 | -
Acyl CoA dehydrogenase  2 methylbutnoyl CoA | O2 + 2 2-Methylbutanoyl-CoA → 2 H2O + 2 Trans-2-Methylbut-2-enoyl-CoA | cytosol | 1.3.99.2 | WP_035937148.1 | -
Acyl CoA dehydrogenase  decanoyl CoA | Nicotinamide adenine dinucleotide + Decanoyl CoA ⇌ Trans-Dec-2-enoyl-CoA + H+ + Nicotinamide adenine dinucleotide - reduced | cytosol | 1.1.1, 1.3.99.3 | WP_035937111.1 or WP_035939631.1 | -
Acyl CoA dehydrogenase  dodecanoyl CoA | Nicotinamide adenine dinucleotide + Dodecanoyl CoA n C120CoA ⇌ H+ + Nicotinamide adenine dinucleotide - reduced + Trans Dodec 2 enoyl CoA | cytosol | - | WP_035937111.1 or WP_035939631.1 | -

Genes: WP_035938992.1, WP_035937148.1, WP_035937111.1, WP_035939631.1

Subsystem: Lipids